polyisoprenoid biosynthesis

Organism: Eucalyptus grandis
Source: EgrandisCyc enzyme list, placed on PMN pathways by enzyme name (computationally predicted pathway/genome database)

Reaction steps:
1. geranyl diphosphate + 3-methylbut-3-en-1-yl diphosphate => (2E,6E)-farnesyl diphosphate + diphosphate (EC 2.5.1.10; FPPSYN-RXN)
   enzyme: farnesyl diphosphate synthase, encoded by Eucgr.E03835, Eucgr.E03995, Eucgr.E03836
2. (2E,6E)-farnesyl diphosphate + 3-methylbut-3-en-1-yl diphosphate => 2-cis,6-trans,10-trans-geranylgeranyl diphosphate + diphosphate (EC 2.5.1; RXN0-5180)
   no enzyme is linked to this step in the database
3. a di-trans, poly-cis-polyisoprenyl diphosphate + 3-methylbut-3-en-1-yl diphosphate => diphosphate + a di-trans, poly-cis-polyisoprenyl diphosphate (EC 2.5.1; UPPSYN-RXN)
   no enzyme is linked to this step in the database
   follows step 1
4. an all-trans-polyisoprenyl diphosphate + 3-methylbut-3-en-1-yl diphosphate => an all-trans-polyisoprenyl diphosphate + diphosphate (EC 2.5.1; OPPSYN-RXN)
   no enzyme is linked to this step in the database
   follows step 1

Genes (3): Eucgr.E03835, Eucgr.E03995, Eucgr.E03836

Identifier: PWYQT-4449
Pathway class: Cofactor, Carrier, and Vitamin Biosynthesis
Linked pathways: geranyl diphosphate -> geranyl diphosphate biosynthesis; all-trans-nonaprenyl diphosphate -> plastoquinol-9 biosynthesis I

Summary (from the reference record of this pathway):
General Information: Polyisoprenoid alcohols, such as polyisoprenols, are ubiquitous (even though they can be minor components) in membranes of most living organisms from bacteria, plants and mammals. They are hydrophobic linear polymers, consisting of up to twenty isoprene residues or a hundred carbon atoms (or many more in plants especially), linked head-to-tail, with a hydroxy group at one end (α-residue) and a hydrogen atom at the other (ω-end). In, polyprenols the α-residue has a double bond, which distinguishes them from the a dolichols (or dihydropolyprenols) where the double bond in the α-residue is hydroxylated. Polyisoprenoid alcohols are further differentiated by the geometrical configuration of the double bonds into three subgroups: (i) ω-di-trans-poly-cis-α, ω-tri-trans-poly-cis-α (rubber) (both subgroups are represented by the a cis,trans-polyisoprenyl diphosphate branch of this pathway), and ω-all-trans-α (an all-trans-polyisoprenyl diphosphate branch). For many years, it was assumed that polyprenols were only present in bacteria and plants, especially photosynthetic tissues, whereas dolichols were found in mammals or yeasts, but it is now known that dolichols can also occur at low levels in bacteria and plants and polyprenols in animal cells. Within a given species, components of one chain-length may predominate, but other homologues are usually present. The chain length of the main polyisoprenoid alcohols varies from 11 isoprene units in eubacteria, to 16 or 17 in Drosophila, 15 and 16 in yeasts, 19 in hamsters and 20 in pigs and humans. In plants, the range is from 8 to 22 units, but some species of plant have an additional class of polyprenols with up to 5000 units (rubbers [PMID 10803889]). In tissues, polyisoprenoid alcohols can be present in the free form, esterified with acetate or fatty acids, phosphorylated or monoglycosylated phosphorylated (various forms), depending on species and tissue. In Arabidopsis and many other higher plants, one of the most common trans-polyisoprenol is all-trans-nonaprenyl diphosphate, which contains nine isoprene units and is essential in the biosynthesis of plant quinones, such as ubiquinone-9 (UQ-9) and plastoquinone-9 (PQ-9) [PMID 12437513]. Plastoquinone and ubiquinone are known to be major prenylquinones in plants. Plastoquinone is essential for photosynthetic electron transfer in the chloroplast and ubiquinone is essential for respiratory electron transfer in the mitochondrion. Both quinones have the isoprenylated tail in the quinone structure moiety and the length of the prenyl side chain differs between species. Most plants possess nine or 10 units of the isoprenoid side chain of plastoquinone and ubiquinone: Arabidopsis contains PQ-9 and UQ-9. Two polyprenyl diphosphate synthases catalyzing this reaction have been identified in Arabidopsis (SPS1 and SPS2). SPS1 was shown to catalyze the formation of a range of polyprenyl diphosphate products when incubated in the presence of isopentenyl diphosphate and (2E,6E)-farnesyl diphosphate or geranylgeranyl diphosphate [PMID 15653808].
